Galactose metabolism in Candidatus Thiodictyon syntrophicum

Class: Carbohydrate metabolism. Proteins placed by automatic annotation (unreviewed entries).

Member: UDP-glucose 4-epimerase (EC 5.1.3.2). Genes: THSYN_18385 (A0A2K8UCD3), THSYN_22630 (A0A2K8UD93)
  UDP-alpha-D-glucose = UDP-alpha-D-galactose [RHEA:22168]
